FAD biosynthesis in Filobacillus milosensis

Class: Cofactor biosynthesis. Proteins placed by automatic annotation (unreviewed entries).

Sub-pathway: FAD from FMN
Step 1 of 1: FAD synthase (EC 2.7.7.2); riboflavin kinase (EC 2.7.1.26). Genes: E3U55_04945 (A0A4Y8INW8)
  FMN + ATP + H(+) = FAD + diphosphate [RHEA:17237]
  riboflavin + ATP = FMN + ADP + H(+) [RHEA:14357]
